EMBL GEMs Thermoactinomyces daqus H 18, a genome-scale metabolic model of Thermoactinomyces daqus H 18: subsystems with one or two reactions
The model file names no subsystems; reactions are grouped by the subsystem or pathway that their identifiers have in BiGG, VMH, KEGG or MetaCyc, so a group may be only a fragment of its pathway.

Benzoate degradation
- CoA + 3-Oxoadipyl-CoA => Acetyl-CoA + Succinyl-CoA in the cytosol. 3-oxoadipyl-CoA thiolase (EC 2.3.1.174), encoded by WP_033100856.1.

Urea cycle and metabolism of amino groups
- 4-Aminobutanal + H2O + NADP+ => 4-Aminobutanoate + 2 H+ + NADPH in the cytosol. 4-Aminobutyraldehyde:NAD+ oxidoreductase (EC 1.2.1.3), encoded by WP_052154015.1.

Aromatic Compounds Degradation, B Ketoadipate pathway
- 4-Hydroxybenzoate + H+ + NADPH + O2 => H2O + NADP+ + 3,4-Dihydroxybenzoate in the cytosol. 4 hydroxybenzoate NADPHoxygen oxidoreductase  3 hydroxylating (EC 1.14.13.33), no gene assigned.

Vitamins & Cofactor Biosynthesis
- Acyl carrier protein + H2O => Apoprotein + H+ + Pantetheine 4'-phosphate in the cytosol. [acyl-carrier-protein] phosphodiesterase (EC 3.1.4.14), encoded by WP_033099186.1.

Propanoate metabolism
- ATP + CoA + Propionate (n-C3:0) => AMP + Propanoyl-CoA + Diphosphate in the cytosol. Acetyl-CoA synthase (propionate) (EC 6.2.1.17), encoded by WP_033099083.1 or WP_033100144.1.
- ATP + Bicarbonate + Propanoyl-CoA => ADP + H+ + (S)-Methylmalonyl-CoA + Phosphate in the cytosol. Propionyl-CoA carboxylase (EC 6.4.1.3), encoded by WP_033100231.1 or WP_033101848.1.

Coenzymes and prosthetic groups
- 5-amino-1-(5-phospho-D-ribosyl)imidazole + H2O => 4-Amino-5-hydroxymethyl-2-methylpyrimidine + Glycolaldehyde + 0.5 O2 + Phosphate in the cytosol. 4 amino 5 hydroxymethyl 2 methylpyrimidine synthetase, encoded by WP_081943736.1.
- Dethiobiotin + 2 Sulfur => Biotin + H+ + Hydrogen sulfide in the cytosol. Biotin synthase (EC 2.8.1.6), encoded by WP_033100050.1.

Purine metabolism (De novo)
- 5-amino-1-(5-phospho-D-ribosyl)imidazole + ATP + CO2 + H2O => 5-amino-1-(5-phospho-D-ribosyl)imidazole-4-carboxylate + ADP + 2 H+ + Phosphate in the cytosol. Phosphoribosylaminoimidazole carboxylase  ATP dependent, encoded by WP_033101387.1 and WP_052154274.1.

Stickland Reaction
- 2-Oxoglutarate + D-Alanine <=> D-Glutamate + Pyruvate in the cytosol. D-alanine transaminase (EC 2.6.1.21), encoded by WP_033099337.1.

Glycerolipid metabolism
- D-Glyceraldehyde + H+ + NADPH => Glycerol + NADP+ in the cytosol. Alcohol dehydrogenase  glycerol  NADP (EC 1.1.1.72), encoded by WP_033102053.1.
- D-Glyceraldehyde + H2O + NAD+ => (R)-Glycerate + 2 H+ + NADH in the cytosol. D-Glyceraldehyde dehydrogenase (EC 1.2.1.3), encoded by WP_033100857.1 or WP_033102432.1 or WP_052154015.1.

Redox Metabolism
- Formaldehyde + H2O + NAD+ => Formate + 2 H+ + NADH in the cytosol. Aldehyde dehydrogenase  formaldehyde  NAD (EC 1.2.1.46), encoded by WP_033100857.1 or WP_033100925.1 or WP_033102432.1.

ARG transport
- Ornithine [cytosol] + L-Arginine [extracellular space] <=> L-Arginine [cytosol] + Ornithine [extracellular space]. Arginine/ornithine antiporter, encoded by WP_033102381.1.

Glycine, serine and threonine metabolism
- Betaine aldehyde + H2O + NAD+ => Glycine betaine + 2 H+ + NADH in the cytosol. Betaine-aldehyde dehydrogenase (EC 1.2.1.8), encoded by WP_033099870.1 or WP_033100857.1.
- Glycine + H+ + Lipoylprotein => CO2 + S Aminomethyldihydrolipoylprotein in the cytosol. Glycine-cleavage complex (EC 1.4.4.2), encoded by WP_033099170.1 and WP_033099171.1.

Alternate Carbon and Nitrogen source, Amines and Polyamines Metabolism
- Betaine aldehyde + H2O + NADP+ => Glycine betaine + 2 H+ + NADPH in the cytosol. Betaine-aldehyde dehydrogenase (EC 1.2.1.8), encoded by WP_033100857.1.
- H2O + Choline sulfate => Choline + H+ + Sulfate in the cytosol. CHOLINE-SULFATASE-RXN (EC 3.1.6.6), encoded by WP_081943711.1.

Cellulose Metabolism
- Phosphate + Cellobiose <=> D-Glucose 1-phosphate + D-Glucose in the cytosol. Cellobiose phosphorylase (EC 2.4.1.20), no gene assigned.

Other function
- Choline + FAD => Betaine aldehyde + FADH2 in the cytosol. Choline dehydrogenase  FAD dependent (EC 1.1.99.1), encoded by WP_033099869.1.

Other Amino Acid Metabolism
- D-Alanine + H2O + O2 => Hydrogen peroxide + Ammonium + Pyruvate in the cytosol. D amino acid oxidase (EC 1.4.3.3), encoded by WP_081943944.1.

Folate biosynthesis
- Dihydroneopterin => Glycolaldehyde + 2 Amino 4 hydroxy 6 hydroxymethyl 7 8 dihydropteridine in the cytosol. Dihydroneopterin aldolase, encoded by WP_033100677.1.

UTP/CTP de novo Synthesis
- (S)-Dihydroorotate + Menaquinone 6 <=> Orotate + Menaquinol 6 in the cytosol. DHORD3 (EC 1.3.3.1), encoded by WP_033099877.1.

Riboflavin metabolism
- GTP + 3 H2O => Formate + 2 H+ + Diphosphate + 2 5 Diamino 6 hydroxy 4 5 phosphoribosylamino pyrimidine in the cytosol. GTP cyclohydrolase II, encoded by WP_033101467.1.
- H+ + H2O + 2 5 Diamino 6 hydroxy 4 5 phosphoribosylamino pyrimidine => 5-Amino-6-(5'-phosphoribosylamino)uracil + Ammonium in the cytosol. Diaminohydroxyphosphoribosylaminopyrimidine deaminase, encoded by WP_033101469.1.

Fatty acid synthesis
- 3 H+ + Malonyl-[acyl-carrier protein] + 2 NADPH + Octadecanoyl-ACP (n-C18:0ACP) => Acyl carrier protein + CO2 + H2O + 2 NADP+ + Eicosanoyl-ACP (n-C20:0) in the cytosol. Fatty acid biosynthesis (n-C20:0), no gene assigned.

Fructose and mannose metabolism
- D-Fructose 1-phosphate <=> Dihydroxyacetone phosphate + D-Glyceraldehyde in the cytosol. D Fructose 1 phosphate D glyceraldehyde 3 phosphate lyase (EC 4.1.2.13), encoded by WP_033100421.1.

Methane metabolism
- Formate + NAD+ => CO2 + NADH in the cytosol. Formate dehydrogenase (EC 1.2.1.2), encoded by WP_033099918.1 and WP_052153995.1.

Energy Metabolism
- 2 Fe3+ [extracellular space] + Ubiquinol [cytosol] => 2 Fe2+ [extracellular space] + 2 H+ [extracellular space] + Ubiquinone [cytosol]. Quinon:iron(III) oxidoreductase, no gene assigned.

Iron uptake and metabolism
- 2 Flavodoxin semi oxidized + NADPH => 2 Flavodoxin reduced + H+ + NADP+ in the cytosol. Flavodoxin reductase (NADPH), no gene assigned.

Respiratory chain
- NADP+ + Reduced ferredoxin <=> H+ + NADPH + Oxidized ferredoxin in the cytosol. FRDO (EC 1.18.1.2), no gene assigned.
- D-Lactate + Menaquinone 6 => Pyruvate + Menaquinol 6 in the cytosol. LDH D1, no gene assigned.

One carbon pool by folate
- 5,6,7,8-Tetrahydrofolate + S Aminomethyldihydrolipoylprotein => 5,10-Methylenetetrahydrofolate + Ammonium + Dihydrolipolprotein in the cytosol. Glycine cleavage complex (EC 2.1.2.10), encoded by WP_033099172.1.

Glutamate metabolism
- ATP + L-Glutamate + Ammonium => ADP + L-Glutamine + H+ + Phosphate in the cytosol. Glutamine synthetase (EC 6.3.1.2), encoded by WP_033099696.1.
- L-Glutamate + H2O + NAD+ => 2-Oxoglutarate + H+ + NADH + Ammonium in the cytosol. Glutamate dehydrogenase  NAD (EC 1.4.1.4), encoded by WP_033101446.1.

Glutathione metabolism
- 2 Reduced glutathione + Hydrogen peroxide => Oxidized glutathione + 2 H2O in the cytosol. Glutathione peridoxase (EC 1.11.1.9), encoded by WP_033100221.1.

Tyrosine metabolism
- 2-Hydroxyhepta-2-4-dienedioate <=> 2-Oxohept-3-ene-1,7-dioate in the cytosol. 2-hydroxyhepta-2,4-diene-1,7-dioate isomerase, encoded by WP_033099288.1.

Terpenoid backbone biosynthesis
- Hydroxymethylglutaryl CoA => Acetoacetate + Acetyl-CoA in the cytosol. Hydroxymethylglutaryl-CoA lyase (EC 4.1.3.4), encoded by WP_033100229.1.

Glycine, serine, alanine, and threonine metabolism
- L-Homoserine + NAD+ <=> L-Aspartate 4-semialdehyde + H+ + NADH in the cytosol. HSDx (EC 1.1.1.3), encoded by WP_081944033.1.

Citrate cycle (TCA cycle)
- Isocitrate + NAD+ <=> 2-Oxoglutarate + CO2 + NADH in the cytosol. Isocitrate dehydrogenase (NAD) (EC 1.1.1.41), encoded by WP_033099092.1.

Laminarine Metabolism
- 14 H2O + Laminarin (n=30 repeat units, beta -1,3 glc) => 15 Laminaribiose in the extracellular space. Laminarinase (extracellular), encoded by WP_033101006.1.

Inositol phosphate metabolism
- D-Glucose 6-phosphate => 1D-myo-Inositol 1-phosphate in the cytosol. Myo Inositol 1 phosphate synthase (EC 5.5.1.4), encoded by WP_033100369.1.

1 2 Propanediol Catabolism
- CoA + NAD+ + Propanal <=> H+ + NADH + Propanoyl-CoA in the cytosol. Methylmalonate-semialdehyde dehydrogenase (propanol) (EC 1.2.1.87), no gene assigned.

Nicotinate and nicotinamide metabolism
- H+ + Nicotinate + 5-Phospho-alpha-D-ribose 1-diphosphate => Nicotinate D-ribonucleotide + Diphosphate in the cytosol. NAPRTase (EC 2.4.2.11), encoded by WP_033099541.1.

Purine metabolism
- ATP + IDP => ADP + ITP in the cytosol. Nucleoside diphosphate kinase  ATPIDP (EC 2.7.4.6), encoded by WP_033101428.1.

Biomass and maintenance functions
- ATP + H2O => ADP + H+ + Phosphate in the cytosol. Nucleoside-triphosphatase (ATP) (EC 3.6.4.9), encoded by WP_033099829.1 or WP_033100292.1 or WP_033100683.1 or WP_033101746.1.
- ATP + H2O => ADP + H+ + Phosphate in the cytosol. ATP maintenance requirement (EC 3.6.1.15, 3.6.1.3, 3.6.1.5), spontaneous (no gene).

Photorespiration/Glyoxylate Degredation
- H+ + Oxalate => CO2 + Formate in the cytosol. Oxalate decarboxylase (EC 4.1.1.2), encoded by WP_052154439.1.

Gluconeogenesis
- H+ + Pyruvate + Lipoamide => CO2 + S-Acetyldihydrolipoamide in the cytosol. Pyruvate dehydrogenase (lipoamide) (EC 1.2.4.1), no gene assigned.
- CoA + S-Acetyldihydrolipoamide <=> Acetyl-CoA + Dihydrolipoamide in the cytosol. Pyruvate dehydrogenase (dihydrolipoamide) reversible (EC 2.3.1.12), no gene assigned.

Nucleotides and nucleic acids
- ATP + N2-Formyl-N1-(5-phospho-D-ribosyl)glycinamide + L-Glutamine + H2O => ADP + 2-(Formamido)-N1-(5-phospho-D-ribosyl)acetamidine + L-Glutamate + 2 H+ + Phosphate in the cytosol. Phosphoribosylformylglycinamidine synthase (EC 6.3.5.3), encoded by WP_033101360.1 and WP_033101361.1 and WP_033101385.1.
- ATP + 2-(Formamido)-N1-(5-phospho-D-ribosyl)acetamidine => ADP + 5-amino-1-(5-phospho-D-ribosyl)imidazole + H+ + Phosphate in the cytosol. Phosphoribosylaminoimidazole synthetase (EC 6.3.3.1), encoded by WP_033101358.1.

Raffinose Metabolism
- H2O + Raffinose => D-Fructose + Melibiose in the cytosol. Raffinose hydrolyzing enzyme (EC 3.2.1.26), encoded by WP_033099103.1.

Alternate Carbon source
- H2O + Raffinose => D-Fructose + Melibiose in the periplasm. Raffinose hydrolase (EC 3.2.1.26), encoded by WP_033099103.1.

Cofactor Metabolism
- Isochorismate + Succinic semialdehyde => 2-Succinyl-6-hydroxy-2,4-cyclohexadiene-1-carboxylate + Pyruvate in the cytosol. SHCHCS, no gene assigned.

Glycogen and sucrose metabolism
- D-Fructose 6-phosphate + UDPglucose => H+ + Sucrose 6-phosphate + UDP in the cytosol. Sucrose phosphate synthase (EC 2.4.1.14), encoded by WP_081943764.1.
- H2O + Sucrose 6-phosphate => Phosphate + Sucrose in the cytosol. Sucrose-phosphate phosphatase (EC 3.1.3.24), no gene assigned.

Alanine, aspartate and glutamate metabolism
- Pyruvate + L-Serine <=> L-Alanine + Hydroxypyruvate in the cytosol. Serine-pyruvate aminotransferase (EC 2.6.1.51), encoded by WP_033101453.1.

Oxidoreduction of electron transfer metabolites
- H+ + NADPH + Succinyl-CoA <=> CoA + NADP+ + Succinic semialdehyde in the cytosol. Succinyl-coA reductase (NADPH) (EC 1.2.1.76), encoded by WP_033099889.1.

Lipopolysaccharide biosynthesis
- DTDP-L-rhamnose + NADP+ <=> DTDP-4-dehydro-6-deoxy-L-mannose + H+ + NADPH in the cytosol. DTDP-4-dehydrorhamnose reductase (EC 1.1.1.133), encoded by WP_033099902.1.

Cofactor and Prosthetic Group Metabolism
- Hydrogen peroxide + Reduced thioredoxin => 2 H2O + Oxidized thioredoxin in the cytosol. Hydrogen peroxide reductase (thioredoxin) (EC 1.11.1.16), encoded by (WP_033099837.1 and WP_033100109.1) or (WP_033101321.1 and WP_033102107.1).

Tryptophan metabolism
- 2-Oxoglutarate + L-Tryptophan <=> L-Glutamate + Indolepyruvate in the cytosol. Tryptophan transaminase (EC 2.6.1.27), encoded by WP_033101987.1.

Aminosugar metabolism
- H2O + UDP-N-acetyl-D-glucosamine => N-Acetyl-D-mannosamine + H+ + UDP in the cytosol. UDP-N-acetyl-D-glucosamine 2-epimerase (Hydrolysis) (EC 5.1.3.7), encoded by WP_033100351.1.